Rph3a
Organism: Rattus norvegicus (translated from human by orthology)
Evidence: text mining, prediction, high-throughput screens or automatic expansion of pathway diagrams; not curated as such by hand
Identifier: F1LPB9

Text-mined or predicted regulation:
- Transcription factors without a cited paper, each regulates transcription of Rph3a: A0A8I5ZMQ8, A6IHU9, Egr1, Esr1, Fos, Foxa1, Gata2, Hnf4a, Prdm14, Tal1, Tfap2c [PAZAR, DoRothEA confidence D]; A6HB98, A6HC66, A6ILF7, A6JL80, Adnp, Arnt, B0BMU5, Eomes, Lef1, Maff, Mafg, Ncoa3, Nfe2l1, Nfe2l2, Nfyb, Smad3, Sox11, Tead4, Twist1, Znf143 [ReMap, DoRothEA confidence D]; Gata3 [HOCOMOCO, PAZAR, ReMap, DoRothEA confidence B]